Organism: Mus musculus (translated from human by orthology)
Evidence: text mining, prediction, high-throughput screens or automatic expansion of pathway diagrams; not curated as such by hand

Text-mined or predicted regulation:
Transcription factors without a cited paper, each regulates transcription of [this gene product]: Ctcf, Egr1, Esr1, Fos, Runx1, Stat1 [PAZAR, DoRothEA confidence D]

Target: Nxpe2
Identifier: A0A0R4J0E5